A KEGG organism pathway
Organism: Desulfolutivibrio sulfodismutans (Prokaryotes > Bacteria > Thermodesulfobacteriota > Desulfolutivibrio)
The steps and any description are KEGG's general ones. This genome's genes are matched to them by orthology.

Reactions:
- di-trans,poly-cis-Undecaprenyl diphosphate => di-trans,poly-cis-Undecaprenyl phosphate. di-trans,poly-cis-Undecaprenyl diphosphate + H2O <=> di-trans,poly-cis-Undecaprenyl phosphate + Orthophosphate (R05627, EC 3.6.1.27). Catalysed by undecaprenyl-diphosphatase: GD606_03475.

Name of this pathway: Teichoic acid biosynthesis - Desulfolutivibrio sulfodismutans
KEGG pathway dsd00552
Class: Metabolism > Glycan biosynthesis and metabolism
